Organism: Rattus norvegicus (translated from human by orthology)

Regulation collected from pathway and interaction resources:
- A6HQI1 acts on [this gene product] [Cellinker, HPRD; PMID 29317497, 15064755]
- Signalling regulators without a cited paper, each activates [this gene product]: A6JGS6 [Wang]
- A0A0G2JSI8 regulates transcription of [this gene product] [HTRIdb; PMID 20610535]
- E2f4 regulates transcription of [this gene product] [HTRIdb; PMID 17531812]
- Tp53 (Cellular tumor antigen p53) induces transcription of [this gene product] [ExTRI, NTNU.Curated; PMID 10321740]
- Binding partners, no direction known: A0A0G2K2B8 [HPRD, Lit-BM-17, SPIKE; PMID 16545136, 17145710]

Target: Grem1
Identifier: O35793
Protein name: Gremlin-1